# Cellular respiration > oxidative phosphorylation > alternative NAD(P)H dehydrogenase activities > type-II NAD(P)H dehydrogenase activities > NAD(P)H dehydrogenase (NDC)

Organism: Chenopodium quinoa
Source: MapMan bin assignment (PLAZA 5.0)

Genes assigned to this bin (2):
- LOC110736653 (alternative NAD(P)H-ubiquinone oxidoreductase C1, chloroplastic/mitochondrial-like)
- LOC110701317 (alternative NAD(P)H-ubiquinone oxidoreductase C1, chloroplastic/mitochondrial-like)

Identifier: 2.4.2.1.3
Parent bin: Cellular respiration > oxidative phosphorylation > alternative NAD(P)H dehydrogenase activities > type-II NAD(P)H dehydrogenase activities
